Lipopolysaccharide biosynthesis in Ditibartonella apis

Class: Bacterial outer membrane biogenesis. Proteins placed by automatic annotation (unreviewed entries).

Member: 3-deoxy-8-phosphooctulonate synthase (EC 2.5.1.55). Genes: kdsA (PEB0149_004970, A0A1R0F7Y2)
  D-arabinose 5-phosphate + phosphoenolpyruvate + H2O = 3-deoxy-alpha-D-manno-2-octulosonate-8-phosphate + phosphate [RHEA:14053]
